# N-acylneuraminate-9-phosphatase (Nanp, UniProt Q5M969)

Organism: Rattus norvegicus
EC: 3.1.3.29

## Reactions catalysed
N-Acetylneuraminate 9-phosphate + Water => N-Acetylneuraminic acid + Phosphate